A KEGG organism pathway
Organism: Limosilactobacillus reuteri SD2112 (Prokaryotes > Bacteria > Bacilli > Limosilactobacillus)
Genes are placed on KEGG's reference pathway by orthology. The organism may not use every step.

Reactions
* Pyruvate => (S)-2-Acetolactate. (S)-2-Acetolactate + CO2 <=> 2 Pyruvate (R00226, EC 2.2.1.6). Catalysed by acetolactate synthase I/II/III large subunit: alsS (HMPREF0538_21278).
* 2-Oxobutanoate => (S)-2-Aceto-2-hydroxybutanoate. Pyruvate + 2-Oxobutanoate <=> (S)-2-Aceto-2-hydroxybutanoate + CO2 (R08648, EC 2.2.1.6). Catalysed by acetolactate synthase I/II/III large subunit: alsS.

Name of this pathway: Valine, leucine and isoleucine biosynthesis - Limosilactobacillus reuteri SD2112
KEGG pathway lru00290
Class: Metabolism > Amino acid metabolism
